Protein biosynthesis > ribosome biogenesis > large ribosomal subunit (LSU) > LSU proteome > component RPL19
Lupinus albus, MapMan bin assignment (PLAZA 5.0)

Identifier: 17.1.2.1.20
Parent bin: Protein biosynthesis > ribosome biogenesis > large ribosomal subunit (LSU) > LSU proteome

Genes assigned to this bin (5):
Lalb_Chr04g0259861, Lalb_Chr06g0166581, Lalb_Chr21g0309331, Lalb_Chr15g0078371, Lalb_Chr18g0046861
